L-leucine biosynthesis in Polaromonas vacuolata

Class: Amino-acid biosynthesis. Proteins placed by automatic annotation (unreviewed entries).

Sub-pathway: L-leucine from 3-methyl-2-oxobutanoate
Step 1 of 4: 2-isopropylmalate synthase (EC 2.3.3.13). Genes: leuA_1 (HC248_02080, A0A6H2HA72), leuA_2 (HC248_02081, A0A6H2HAB8)
  3-methyl-2-oxobutanoate + acetyl-CoA + H2O = (2S)-2-isopropylmalate + CoA + H(+) [RHEA:21524]
Step 2 of 4: 3-isopropylmalate dehydratase (EC 4.2.1.33). Genes: leuC_1 (HC248_00947, A0A6H2H728), leuD1 (HC248_00946, A0A6H2H7U6)
  (2R,3S)-3-isopropylmalate = (2S)-2-isopropylmalate [RHEA:32287]
Step 3 of 4: 3-isopropylmalate dehydrogenase (EC 1.1.1.85). Genes: leuB (HC248_00945, A0A6H2H793)
  (2R,3S)-3-isopropylmalate + NAD(+) = 4-methyl-2-oxopentanoate + CO2 + NADH [RHEA:32271]
Step 4 of 4: branched-chain-amino-acid transaminase (EC 2.6.1.42). Genes: ilvE (HC248_00101, A0A6H2H4Q8)
  L-isoleucine + 2-oxoglutarate = (S)-3-methyl-2-oxopentanoate + L-glutamate [RHEA:24801]
  L-leucine + 2-oxoglutarate = 4-methyl-2-oxopentanoate + L-glutamate [RHEA:18321]
  L-valine + 2-oxoglutarate = 3-methyl-2-oxobutanoate + L-glutamate [RHEA:24813]
